Carubv10003623m.g targets
Capsella rubella, PlantRegMap

Method: promoter scan with the factor's binding motif, no further support

Genes with the motif in their promoter (159):
Carubv10000319m.g Carubv10000401m.g Carubv10000727m.g Carubv10001174m.g Carubv10001595m.g Carubv10002070m.g Carubv10002094m.g Carubv10002253m.g Carubv10002311m.g Carubv10002346m.g Carubv10002858m.g Carubv10003056m.g Carubv10003098m.g Carubv10003102m.g Carubv10003482m.g Carubv10003534m.g Carubv10003650m.g Carubv10004153m.g Carubv10004167m.g Carubv10004268m.g Carubv10004271m.g Carubv10004787m.g Carubv10004853m.g Carubv10004977m.g Carubv10005283m.g
Carubv10005383m.g Carubv10005709m.g Carubv10005852m.g Carubv10006104m.g Carubv10006146m.g Carubv10006154m.g Carubv10006323m.g Carubv10006428m.g Carubv10006445m.g Carubv10006546m.g Carubv10006689m.g Carubv10006692m.g Carubv10006809m.g Carubv10006824m.g Carubv10006909m.g Carubv10006927m.g Carubv10007233m.g Carubv10007242m.g Carubv10007427m.g Carubv10007682m.g Carubv10007949m.g Carubv10008332m.g Carubv10008393m.g Carubv10008513m.g Carubv10008737m.g
Carubv10008909m.g Carubv10009220m.g Carubv10009557m.g Carubv10009589m.g Carubv10009648m.g Carubv10010125m.g Carubv10010303m.g Carubv10010755m.g Carubv10011125m.g Carubv10011164m.g Carubv10011237m.g Carubv10011287m.g Carubv10011323m.g Carubv10011512m.g Carubv10011520m.g Carubv10011606m.g Carubv10012069m.g Carubv10012136m.g Carubv10012221m.g Carubv10012234m.g Carubv10012337m.g Carubv10013017m.g Carubv10013021m.g Carubv10013124m.g Carubv10013518m.g
Carubv10013801m.g Carubv10014079m.g Carubv10014191m.g Carubv10014469m.g Carubv10014662m.g Carubv10015467m.g Carubv10015577m.g Carubv10015820m.g Carubv10016026m.g Carubv10016133m.g Carubv10016209m.g Carubv10016586m.g Carubv10016601m.g Carubv10016680m.g Carubv10016813m.g Carubv10017399m.g Carubv10017498m.g Carubv10017631m.g Carubv10017753m.g Carubv10017861m.g Carubv10017866m.g Carubv10017869m.g Carubv10017986m.g Carubv10018089m.g Carubv10018498m.g
Carubv10018596m.g Carubv10018808m.g Carubv10018881m.g Carubv10018982m.g Carubv10019042m.g Carubv10019457m.g Carubv10019901m.g Carubv10020074m.g Carubv10020269m.g Carubv10020345m.g Carubv10020733m.g Carubv10020744m.g Carubv10020883m.g Carubv10020955m.g Carubv10020983m.g Carubv10021396m.g Carubv10021472m.g Carubv10021568m.g Carubv10021586m.g Carubv10021879m.g Carubv10021926m.g Carubv10021929m.g Carubv10022855m.g Carubv10023029m.g Carubv10023086m.g
Carubv10023199m.g Carubv10023304m.g Carubv10023556m.g Carubv10023586m.g Carubv10023613m.g Carubv10023692m.g Carubv10023875m.g Carubv10024083m.g Carubv10024279m.g Carubv10024367m.g Carubv10024509m.g Carubv10024875m.g Carubv10024999m.g Carubv10025129m.g Carubv10025149m.g Carubv10025158m.g Carubv10025310m.g Carubv10025561m.g Carubv10026376m.g Carubv10026432m.g Carubv10026502m.g Carubv10026712m.g Carubv10026796m.g Carubv10026869m.g Carubv10026894m.g
Carubv10026896m.g Carubv10027434m.g Carubv10027560m.g Carubv10027727m.g Carubv10027817m.g Carubv10027912m.g Carubv10028001m.g Carubv10028231m.g Carubv10028293m.g
